Organism: Cereibacter azotoformans. Proteins placed by automatic annotation (unreviewed entries).

Sub-pathway: L-seryl-tRNA(Sec) from L-serine and tRNA(Sec)
Step 1 of 1: serine--tRNA ligase (EC 6.1.1.11). Genes: serS (C8J28_101339, A0A2T5KF12)
  tRNA(Ser) + L-serine + ATP = L-seryl-tRNA(Ser) + AMP + diphosphate + H(+) [RHEA:12292]
  tRNA(Sec) + L-serine + ATP = L-seryl-tRNA(Sec) + AMP + diphosphate + H(+) [RHEA:42580]

Pathway: selenocysteinyl-tRNA(Sec) biosynthesis (aminoacyl-trna biosynthesis) in Cereibacter azotoformans.
